1,6-anhydro-N-acetylmuramate degradation in Micromonospora costi

Class: Amino-sugar metabolism. Proteins placed by automatic annotation (unreviewed entries).

Member: anhydro-N-acetylmuramic acid kinase (EC 2.7.1.170). Genes: anmK (D7193_03960, A0A3B0ABA5)
  1,6-anhydro-N-acetyl-beta-muramate + ATP + H2O = N-acetyl-D-muramate 6-phosphate + ADP + H(+) [RHEA:24952]
